EMBL GEMs Tindallia californiensis APO: Histidine metabolism
Organism: Tindallia californiensis APO
13 reactions and 16 genes.
The model file names no subsystems; reactions are grouped by the subsystem or pathway that their identifiers have in BiGG, VMH, KEGG or MetaCyc, so a group may be only a fragment of its pathway.

1. 1-(5-phosphoribosyl)-5-[(5-phosphoribosylamino)methylideneamino)imidazole-4-carboxamide isomerase, EC 5.3.1.16
   1-(5-Phosphoribosyl)-5-[(5-phosphoribosylamino)methylideneamino]imidazole-4-carboxamide <-> 5-[(5-phospho-1-deoxyribulos-1-ylamino)methylideneamino]-1-(5-phosphoribosyl)imidazole-4-carboxamide  (cytosol)
   Genes: WP_093312713.1

2. Imidazole-glycerol-3-phosphate synthase, EC 4.1.3.-
   L-Glutamine + 5-[(5-phospho-1-deoxyribulos-1-ylamino)methylideneamino]-1-(5-phosphoribosyl)imidazole-4-carboxamide -> 5-Amino-1-(5-Phospho-D-ribosyl)imidazole-4-carboxamide + D-erythro-1-(Imidazol-4-yl)glycerol 3-phosphate + L-Glutamate + H+  (cytosol)
   Genes: WP_093312714.1 or (WP_093312711.1 and WP_093312714.1)

3. Imidazoleglycerol-phosphate dehydratase, EC 4.2.1.19
   D-erythro-1-(Imidazol-4-yl)glycerol 3-phosphate -> H2O + 3-(Imidazol-4-yl)-2-oxopropyl phosphate  (cytosol)
   Genes: WP_093312959.1

4. Histidinol-phosphate transaminase, EC 2.6.1.9
   L-Glutamate + 3-(Imidazol-4-yl)-2-oxopropyl phosphate -> 2-Oxoglutarate + L-Histidinol phosphate  (cytosol)
   Genes: WP_093312709.1

5. Histidinol-phosphatase, EC 3.1.3.15
   H2O + L-Histidinol phosphate -> L-Histidinol + Phosphate  (cytosol)
   Genes: WP_093309863.1

6. Histidinol dehydrogenase, EC 1.1.1.23
   H2O + L-Histidinol + 2 NAD+ -> 3 H+ + L-Histidine + 2 NADH  (cytosol)
   Genes: WP_093312707.1

7. Histidase r, EC 4.3.1.3
   L-Histidine -> Ammonium + Urocanate  (cytosol)
   Genes: WP_093312622.1 or WP_093312636.1

8. Urocanase, EC 4.2.1.49
   H2O + Urocanate -> 4-Imidazolone-5-propanoate  (cytosol)
   Genes: WP_093312642.1

9. Imidazolonepropionase, EC 3.5.2.7
   H2O + 4-Imidazolone-5-propanoate -> H+ + N-Formimidoyl-L-glutamate  (cytosol)
   Genes: WP_093312644.1 or WP_093313825.1

10. Formimidoylglutamase, EC 3.5.3.8
   H+ + H2O + N-Formimidoyl-L-glutamate -> L-Glutamate + Formamide  (cytosol)
   Genes: WP_093310057.1

11. Phosphoribosylpyrophosphate synthetase, EC 2.7.6.1
   ATP + Alpha-D-Ribose 5-phosphate <-> AMP + H+ + 5-Phospho-alpha-D-ribose 1-diphosphate  (cytosol)
   Genes: WP_093313988.1

12. ATP phosphoribosyltransferase, EC 2.4.2.17
   ATP + 5-Phospho-alpha-D-ribose 1-diphosphate -> Diphosphate + 1-(5-Phosphoribosyl)-ATP  (cytosol)
   Genes: WP_093312705.1

13. Phosphoribosyl-ATP pyrophosphatase, EC 3.6.1.31
   H2O + 1-(5-Phosphoribosyl)-ATP -> H+ + Diphosphate + 1-(5-Phosphoribosyl)-AMP  (cytosol)
   Genes: WP_093312715.1

Genes: WP_093312705.1, WP_093310057.1, WP_093312622.1, WP_093312636.1, WP_093312707.1, WP_093309863.1, WP_093312709.1, WP_093312714.1, WP_093312711.1, WP_093312959.1, WP_093312644.1, WP_093313825.1, WP_093312715.1, WP_093312713.1, WP_093313988.1, WP_093312642.1